Amino acids and related molecules in Clostridium tetanomorphum DSM 665
Subsystem of EMBL GEMs Clostridium tetanomorphum DSM 665, a genome-scale metabolic model of Clostridium tetanomorphum DSM 665. It holds 13 reactions and 9 genes.
The model file names no subsystems; reactions are grouped by the subsystem or pathway that their identifiers have in BiGG, VMH, KEGG or MetaCyc, so a group may be only a fragment of its pathway.

1. Acetylornithine deacetylase, EC 3.5.1.14, 3.5.1.16
   N2-Acetyl-L-ornithine + H2O => Acetate + L Ornithine  (cytosol)
   Genes: WP_035149949.1

2. N6 acetyl LL 2 6 diaminoheptanedioate amidohydrolase
   H2O + N6 Acetyl LL 2 6 diaminopimelate <=> LL-2,6-Diaminoheptanedioate + Acetate  (cytosol)

3. Ornithine carbamoyltransferase, EC 2.1.3.3
   Carbamoyl phosphate + L Ornithine <=> L-Citrulline + H+ + Phosphate  (cytosol)

4. Tetrahydrodipicolinate acetyltransferase, EC 2.3.1.-, 2.3.1.89
   Acetyl-CoA + H2O + 2,3,4,5-Tetrahydrodipicolinate => CoA + N Acetyl L 2 amino 6 oxopimelate  (cytosol)
   Genes: WP_035147248.1

5. Acetyl L L diaminopimelate aminotransferase
   L-Glutamate + N Acetyl L 2 amino 6 oxopimelate => 2-Oxoglutarate + N6 Acetyl LL 2 6 diaminopimelate  (cytosol)
   Genes: WP_035150606.1

6. Gamma glutamyltransferase, EC 3.4.19, 3.4.19.13
   Reduced glutathione + H2O <=> Cys-Gly + L-Glutamate  (extracellular space)
   Genes: WP_035147864.1

7. Imidazoleglycerol phosphate dehydratase, EC 4.2.1.19
   D-erythro-1-(Imidazol-4-yl)glycerol 3-phosphate + H+ => H2O + 3-(Imidazol-4-yl)-2-oxopropyl phosphate  (cytosol)
   Genes: WP_035152353.1

8. Histidinol phosphate transaminase, EC 2.6.1.9
   L-Glutamate + 3-(Imidazol-4-yl)-2-oxopropyl phosphate => 2-Oxoglutarate + H+ + L-Histidinol phosphate  (cytosol)
   Genes: WP_035152354.1

9. Imidazolonepropionase, EC 3.5.2, 3.5.2.7
   H2O + 4-Imidazolone-5-propanoate => N-Formimidoyl-L-glutamate  (cytosol)
   Genes: WP_035150654.1

10. Phosphoribosyl AMP cyclohydrolase, EC 3.5.4.19
   H+ + H2O + 1-(5-Phosphoribosyl)-AMP => 1-(5-Phosphoribosyl)-5-[(5-phosphoribosylamino)methylideneamino]imidazole-4-carboxamide  (cytosol)
   Genes: WP_035152362.1

11. O succinylhomoserine lyase  methanethiol, EC 4.2.99.9
   O-Succinyl-L-homoserine + Methanethiol => H+ + L-Methionine + Succinate  (cytosol)

12. L methionine R oxide  H2O2
   Hydrogen peroxide + L-Methionine => H2O + L methionine R oxide  (cytosol)
   Genes: WP_035148100.1

13. L methionine R oxide reductase  trdrd
   Reduced thioredoxin + L methionine R oxide => H2O + L-Methionine + Oxidized thioredoxin  (cytosol)
   Genes: WP_035148100.1